ABC transporters - Megalobrama amblycephala (Wuchang bream)
KEGG pathway mamb02010
Organism: Megalobrama amblycephala (Wuchang bream) (Eukaryotes > Animals > Fishes > Cypriniformes)
Derived from the reference map by orthology, which does not show that the pathway is active here.
Class: Environmental Information Processing > Membrane transport

Genes
  cftr (125254502): cystic fibrosis transmembrane conductance regulator [K05031; EC 5.6.1.6]
  abcc8 (125247757): ATP-binding cassette subfamily C (CFTR/MRP) member 8 [K05032]
  abcc8b (125254541): ATP-binding cassette subfamily C (CFTR/MRP) member 8 [K05032]
  abcc9 (125246405): ATP-binding cassette subfamily C (CFTR/MRP) member 9 [K05033]
  abca7 (125256828): ATP-binding cassette, subfamily A (ABC1), member 1 [K05641]
  abca1b (125259439): ATP-binding cassette, subfamily A (ABC1), member 1 [K05641]
  125265746: ATP-binding cassette, subfamily A (ABC1), member 1 [K05641]
  abca1a (125271865): ATP-binding cassette, subfamily A (ABC1), member 1 [K05641]
  abca2 (125266653): ATP-binding cassette, subfamily A (ABC1), member 2 [K05642]
  abca3b (125275107): ATP-binding cassette, subfamily A (ABC1), member 3 [K05643]
  abca4b (125251147): ATP-binding cassette, subfamily A (ABC1), member 4 [K05644]
  abca4a (125258033): ATP-binding cassette, subfamily A (ABC1), member 4 [K05644]
  abca12 (125270590): ATP-binding cassette, subfamily A (ABC1), member 12 [K05646]
  abca5 (125254925): ATP-binding cassette, subfamily A (ABC1), member 5 [K05648]
  125262141: ATP-binding cassette, subfamily A (ABC1), member 5 [K05648]
  tap1 (125243603): antigen peptide transporter 1 [K05653; EC 7.4.2.14]
  tap2t (125254930): LOW QUALITY PROTEIN: antigen peptide transporter 2 [K05654; EC 7.4.2.14]
  tap2a (125275693): antigen peptide transporter 2a [K05654; EC 7.4.2.14]
  125275815: antigen peptide transporter 2-like [K05654; EC 7.4.2.14]
  abcb8 (125258179): ATP-binding cassette, subfamily B (MDR/TAP), member 8 [K05655]
  abcb9 (125266518): ATP-binding cassette sub-family B member 9 isoform X1 [K05656]
  abcb10 (125276876): ATP-binding cassette, subfamily B (MDR/TAP), member 10 [K05657]
  abcb4 (125244241): ATP-binding cassette, sub-family B (MDR/TAP), member 4 isoform X1 [K05658; EC 7.6.2.2]
  abcb5 (125243443): ATP-binding cassette, subfamily B (MDR/TAP), member 5 [K05660]
  abcb6b (125270105): ATP-binding cassette, subfamily B (MDR/TAP), member 6 [K05661]
  abcb6a (125272847): ATP-binding cassette, subfamily B (MDR/TAP), member 6 [K05661]
  abcb7 (125258748): ATP-binding cassette, subfamily B (MDR/TAP), member 7 [K05662]
  abcb11b (125256335): ATP-binding cassette, subfamily B (MDR/TAP), member 11 [K05664]
  abcb11a (125270736): ATP-binding cassette, subfamily B (MDR/TAP), member 11 [K05664]
  abcc1 (125271823): multidrug resistance-associated protein 1 isoform X1 [K05665; EC 7.6.2.3]
  abcc6b.2 (125271837): multidrug resistance-associated protein 1 [K05665; EC 7.6.2.3]
  abcc6a (125274364): multidrug resistance-associated protein 1 isoform X1 [K05665; EC 7.6.2.3]
  abcc2 (125277536): ATP-binding cassette, subfamily C (CFTR/MRP), member 2 [K05666]
  abcc3 (125256002): ATP-binding cassette, subfamily C (CFTR/MRP), member 3 [K05667]
  abcc5 (125254472): ATP-binding cassette, subfamily C (CFTR/MRP), member 5 [K05668]
  wu:fb13g09 (125259158): ATP-binding cassette, subfamily C (CFTR/MRP), member 5 [K05668]
  abcc13 (125258008): ATP-binding cassette, subfamily C (CFTR/MRP), member 13 [K05670]
  abcc12 (125265050): ATP-binding cassette, subfamily C (CFTR/MRP), member 12 [K05672]
  abcc4 (125274172): ATP-binding cassette, subfamily C (CFTR/MRP), member 4 [K05673]
  abcc10 (125256226): ATP-binding cassette, subfamily C (CFTR/MRP), member 10 [K05674]
  abcd1 (125279457): ATP-binding cassette sub-family D member 1 [K05675; EC 7.6.2.4]
  abcd2 (125244785): ATP-binding cassette sub-family D member 2 isoform X1 [K05676; EC 7.6.2.4]
  abcd3b (125251403): ATP-binding cassette sub-family D member 3b [K05677; EC 7.6.2.4]
  abcd3a (125257602): ATP-binding cassette sub-family D member 3a isoform X1 [K05677; EC 7.6.2.4]
  abcd4 (125258356): ATP-binding cassette sub-family D member 4 isoform X1 [K05678; EC 7.6.2.8]
  abcg1 (125265249): ATP-binding cassette, subfamily G (WHITE), member 1 [K05679]
  abcg4b (125249708): ATP-binding cassette, subfamily G (WHITE), member 4 [K05680]
  abcg4a (125266771): ATP-binding cassette, subfamily G (WHITE), member 4 [K05680]
  abcg2a (125260062): ATP-binding cassette, subfamily G (WHITE), member 2 [K05681]
  abcg2d (125271941): ATP-binding cassette, subfamily G (WHITE), member 2 [K05681]
  abcg2b (125272711): ATP-binding cassette, subfamily G (WHITE), member 2 [K05681]
  abcg2c (125277448): ATP-binding cassette, subfamily G (WHITE), member 2 [K05681]
  abcg5 (125276761): ATP-binding cassette, subfamily G (WHITE), member 5 (sterolin 1) [K05683]
  abcg8 (125276760): ATP-binding cassette, subfamily G (WHITE), member 8 (sterolin 2) [K05684]
